A KEGG organism pathway
Organism: Archaeon GW2011_AR20 (Prokaryotes > Archaea > unclassified Archaea)
Projected from a reference pathway through KEGG orthologs, so not all of it need apply to this organism.
Only part of this genome's gene assignments is listed here.

[Genes]
* QT11_C0001G0996: Proteasome subunit alpha [K03432; EC 3.4.25.1]
* QT11_C0001G0796: Proteasome subunit beta [K03433; EC 3.4.25.1]

This pathway is Proteasome - Archaeon GW2011_AR20.
KEGG pathway arg03050
Class: Genetic Information Processing > Folding, sorting and degradation
